Organism: Sanguibacter keddieii DSM 10542. Proteins placed by automatic annotation (unreviewed entries).

Member: alpha,alpha-trehalose-phosphate synthase (UDP-forming) (EC 2.4.1.15). Genes: Sked_31700 (D1BD62)
  D-glucose 6-phosphate + UDP-alpha-D-glucose = alpha,alpha-trehalose 6-phosphate + UDP + H(+) [RHEA:18889]
Member: trehalose-phosphatase (EC 3.1.3.12). Genes: Sked_31710 (D1BD63)
  alpha,alpha-trehalose 6-phosphate + H2O = alpha,alpha-trehalose + phosphate [RHEA:23420]
Other members. Genes: Sked_16640 (D1BGM2)

Pathway: trehalose biosynthesis (glycan biosynthesis) in Sanguibacter keddieii DSM 10542.
